Methylglyoxal degradation in Digitaria exilis

Class: Secondary metabolite metabolism. Proteins placed by automatic annotation (unreviewed entries).

Sub-pathway: (R)-lactate from methylglyoxal
Step 1 of 2: lactoylglutathione lyase (EC 4.4.1.5). Genes: HU200_064023 (A0A835AAF7), HU200_005099 (A0A835ALY4), HU200_053164 (A0A835AS69), HU200_053734 (A0A835AWK4), HU200_020036 (A0A835F160)
  (R)-S-lactoylglutathione = methylglyoxal + glutathione [RHEA:19069]
